L-aspartate biosynthesis

Organism: Cajanus Cajan
Source: PigeonpeaCyc enzyme list, placed on PMN pathways by enzyme name (computationally predicted pathway/genome database)

Reaction steps:
1. oxaloacetate + L-glutamate <=> L-aspartate + 2-oxoglutarate (EC 2.6.1.1; ASPAMINOTRANS-RXN)
   enzyme: aspartate transaminase, encoded by CAJAN_19472.1, CAJAN_31892.1, CAJAN_30946.1, CAJAN_11087.1, CAJAN_32087.1, CAJAN_23419.1, CAJAN_15881.1

Genes (7): CAJAN_19472.1, CAJAN_31892.1, CAJAN_30946.1, CAJAN_11087.1, CAJAN_32087.1, CAJAN_23419.1, CAJAN_15881.1

Identifier: ASPARTATESYN-PWY
Synonyms: L-aspartate biosynthesis and degradation
Pathway class: L-aspartate Biosynthesis
Part of: superpathway of L-threonine biosynthesis; superpathway of L-isoleucine biosynthesis I
Linked pathways: L-aspartate -> L-homoserine biosynthesis -> NAD de novo biosynthesis I (from aspartate) -> Amino Acid Biosynthesis -> phosphopantothenate biosynthesis I; oxaloacetate -> TCA cycle I (prokaryotic)
Evidence in the reference record: experimental

Summary (from the reference record of this pathway):
In addition to be a building block for protein synthesis, aspartate, along with glutamate, glutamine, and asparagine are used to transport nitrogen through out the plant, and they represent 70% total free amino acids in Arabidopsis. Nitrogen is first assimilated from the soil into glutamine and glutamate via glutamine synthetase and glutamate synthase, and later into aspartate and asparagine via aspartate aminotransferase and asparagine synthetase. There are six genes in Arabidopsis that encode aspartate aminotransferase, two for the cytosolic isoform (ASP2 and ASP4), two (ASP5 and AtAAT) for the chloroplast, one (ASP1) for mitochondrial, and one (ASP3) for peroxisomal. ASP2 encodes the major cytosolic isoform. It is responsible for synthesizing the bulk of aspartate in the light, which supplies the precursor for asparagine synthesis in the dark[PMID 12068109]. The chloroplast, mitochondrial and peroxisomal isoforms, along with malate dehydrogenase, are predicted to be involved in shuttling reducing powers (NADH) between subcellular compartments via the malate-aspartate shuttle[PMID 16623902].
